EMBL GEMs Chryseobacterium scophthalmum DSM 16779: Transport, Outer Membrane Porin
Organism: Chryseobacterium scophthalmum DSM 16779
88 reactions and 4 genes.
The model file names no subsystems; reactions are grouped by the subsystem or pathway that their identifiers have in BiGG, VMH, KEGG or MetaCyc, so a group may be only a fragment of its pathway.

1. 3 hydroxyphenylacetic acid transport via diffusion extracellular to periplasm (3hoxpactex)
   3 Hydroxyphenylacetic acid [extracellular space] <-> 3 Hydroxyphenylacetic acid [periplasm]
   Genes: WP_074228174.1

2. 5-Dehydro-D-gluconate transport via diffusion (extracellular to periplasm) (5DGLCNtex)
   5-Dehydro-D-gluconate [extracellular space] <-> 5-Dehydro-D-gluconate [periplasm]

3. Acetate transport via diffusion (extracellular to periplasm) (ACtex)
   Acetate [extracellular space] <-> Acetate [periplasm]
   Genes: WP_074231591.1 or WP_074231871.1

4. Alpha-ketoglutarate transport via diffusion (extracellular to periplasm) (AKGtex)
   2-Oxoglutarate [extracellular space] <-> 2-Oxoglutarate [periplasm]

5. D-alanyl-D-alanine (DalaDala) transport via diffusion (extracellular to periplasm) (ALAALAtex)
   D-Alanyl-D-alanine [extracellular space] <-> D-Alanyl-D-alanine [periplasm]

6. GlcNAc-anhMurNAc transport via diffusion (extracellular to periplasm) (ANHGMtex)
   N-Acetyl-D-glucosamine(anhydrous)N-Acetylmuramic acid [extracellular space] <-> N-Acetyl-D-glucosamine(anhydrous)N-Acetylmuramic acid [periplasm]

7. L-arabinose transport via diffusion (extracellular to periplasm) (ARBtex)
   L-Arabinose [extracellular space] <-> L-Arabinose [periplasm]

8. Arsenite transport via diffusion (extracellular to periplasm) (ASO3tex)
   Arsenite [extracellular space] <-> Arsenite [periplasm]

9. L-aspartate transport via diffusion (extracellular to periplasm) (ASPtex)
   L-Aspartate [extracellular space] <-> L-Aspartate [periplasm]

10. Butyrate transport via diffusion (extracellular to periplasm) (BUTtex)
   Butyrate (n-C4:0) [extracellular space] <-> Butyrate (n-C4:0) [periplasm]
   Genes: WP_074231591.1 or WP_074231871.1

11. Calcium (Ca+2) transport via diffusion (extracellular to periplasm) (CA2tex), EC 3.6.3.8
   Calcium [extracellular space] <-> Calcium [periplasm]
   Genes: WP_074231591.1 or WP_074231871.1

12. Cadmium (Cd+2) transport via diffusion (extracellular to periplasm) (CD2tex)
   Cadmium [extracellular space] <-> Cadmium [periplasm]
   Genes: WP_074231591.1 or WP_074231871.1

13. Cellobiose transport transport via diffusion extracellular to periplasm (CLBtex)
   Cellobiose [extracellular space] <-> Cellobiose [periplasm]
   Genes: WP_074228174.1

14. Cellobiose transport via permease (CLBtpp)
   Cellobiose [periplasm] -> Cellobiose [cytosol]

15. Chloride (Cl-1) transport via diffusion (extracellular to periplasm) (CLtex)
   Chloride [extracellular space] <-> Chloride [periplasm]
   Genes: WP_074231591.1 or WP_074231871.1

16. CO2 transport via diffusion (extracellular to periplasm) (CO2tex)
   CO2 [extracellular space] <-> CO2 [periplasm]
   Genes: WP_074231591.1 or WP_074231871.1

17. Cobalt (Co+2) transport via diffusion (extracellular to periplasm) (COBALT2tex)
   Co2+ [extracellular space] <-> Co2+ [periplasm]
   Genes: WP_074231591.1 or WP_074231871.1

18. Copper (Cu+2) transport via diffusion (extracellular to periplasm) (CU2tex)
   Cu2+ [extracellular space] <-> Cu2+ [periplasm]
   Genes: WP_074231591.1 or WP_074231871.1

19. Copper (Cu+1) transport via diffusion (extracellular to periplasm) (CUtex)
   Cu+ [extracellular space] <-> Cu+ [periplasm]
   Genes: WP_074231591.1 or WP_074231871.1

20. Cytidine transport via diffusion (extracellular to periplasm) (CYTDtex)
   Cytidine [extracellular space] <-> Cytidine [periplasm]

21. D-Alanine transport via diffusion (extracellular to periplasm) (DALAtex)
   D-Alanine [extracellular space] <-> D-Alanine [periplasm]

22. D-arabinose transport via diffusion (extracellular to periplasm) (DARBtex)
   D Arabinose [extracellular space] <-> D Arabinose [periplasm]
   Genes: WP_074228174.1

23. Decanoate transport via diffusion (extracellular to periplasm) (DCAtex)
   Decanoate (n-C10:0) [extracellular space] <-> Decanoate (n-C10:0) [periplasm]

24. Deoxyguanosine transport via diffusion (extracellular to periplasm) (DGSNtex)
   Deoxyguanosine [extracellular space] <-> Deoxyguanosine [periplasm]

25. Deoxyinosine transport via diffusion (extracellular to periplasm) (DINStex)
   Deoxyinosine [extracellular space] <-> Deoxyinosine [periplasm]

26. Ethanol transport via diffusion (extracellular to periplasm) (ETOHtex)
   Ethanol [extracellular space] <-> Ethanol [periplasm]
   Genes: WP_074231591.1 or WP_074231871.1

27. Iron (II) transport via diffusion (extracellular to periplasm) (FE2tex)
   Fe2+ [extracellular space] <-> Fe2+ [periplasm]
   Genes: WP_074231591.1 or WP_074231871.1

28. Iron (III) transport via diffusion (extracellular to periplasm) (FE3tex)
   Fe3+ [extracellular space] <-> Fe3+ [periplasm]
   Genes: WP_074231591.1 or WP_074231871.1

29. Formate transport via diffusion (extracellular to periplasm) (FORtex)
   Formate [extracellular space] <-> Formate [periplasm]
   Genes: WP_074231591.1 or WP_074231871.1

30. D-fructuronate transport via diffusion (extracellular) (FRUURtex)
   D-Fructuronate [extracellular space] <-> D-Fructuronate [periplasm]

31. L-fucose transport via diffusion (extracellular to periplasm) (FUCtex)
   L-Fucose [extracellular space] <-> L-Fucose [periplasm]

32. Fumarate transport via diffusion (extracellular to periplasm) (FUMtex)
   Fumarate [extracellular space] <-> Fumarate [periplasm]

33. D-glucose 1-phosphate transport via diffusion (G1Ptex)
   D-Glucose 1-phosphate [extracellular space] <-> D-Glucose 1-phosphate [periplasm]

34. Glycero-3-phosphoethanolamine transport via diffusion (extracellular to periplasm) (G3PEtex)
   Sn-Glycero-3-phosphoethanolamine [extracellular space] <-> Sn-Glycero-3-phosphoethanolamine [periplasm]

35. D-galactose 1-phosphate transport via diffusion (extracellular to periplasm) (GAL1Ptex)
   Alpha-D-Galactose 1-phosphate [extracellular space] <-> Alpha-D-Galactose 1-phosphate [periplasm]

36. D-galactose transport via diffusion (extracellular to periplasm) (GALtex)
   D-Galactose [extracellular space] <-> D-Galactose [periplasm]

37. D-galacturonate transport via diffusion (extracellular to periplasm) (GALURtex)
   D-Galacturonate [extracellular space] <-> D-Galacturonate [periplasm]
   Genes: WP_074231591.1 or WP_074231871.1

38. D-gluconate transport via diffusion (extracellular to periplasm) (GLCNtex)
   D-Gluconate [extracellular space] <-> D-Gluconate [periplasm]

39. D-glucuronat transport via diffusion (extracellular to periplasm) (GLCURtex)
   D-Glucuronate [extracellular space] <-> D-Glucuronate [periplasm]
   Genes: WP_074231591.1 or WP_074231871.1

40. L-glutamine transport via diffusion (extracellular to periplasm) (GLNtex)
   L-Glutamine [extracellular space] <-> L-Glutamine [periplasm]

41. Glycerol transport via diffusion (extracellular to periplasm) (GLYCtex)
   Glycerol [extracellular space] <-> Glycerol [periplasm]
   Genes: WP_074231591.1 or WP_074231871.1

42. Guanosine transport via diffusion (extracellular to periplasm) (GSNtex)
   Guanosine [extracellular space] <-> Guanosine [periplasm]

43. Glutathione transport via diffusion (extracellular to periplasm) (GTHRDtex)
   Reduced glutathione [extracellular space] <-> Reduced glutathione [periplasm]

44. H2O transport via diffusion (extracellular to periplasm) (H2Otex)
   H2O [extracellular space] <-> H2O [periplasm]
   Genes: WP_074231591.1 or WP_074231871.1 or WP_074232220.1 (can also be spontaneous)

45. Hydrogen transport via diffusion (extracellular to periplasm) (H2tex)
   H2 [extracellular space] <-> H2 [periplasm]
   Genes: WP_074231591.1 or WP_074231871.1

46. Proton transport via diffusion (extracellular to periplasm) (Htex)
   H+ [extracellular space] <-> H+ [periplasm]
   Genes: WP_074231591.1 or WP_074231871.1

47. Hexanoate transport via diffusion (extracellular to periplasm) (HXAtex)
   Hexanoate (n-C6:0) [extracellular space] <-> Hexanoate (n-C6:0) [periplasm]

48. Hypoxanthine transport via diffusion (extracellular to periplasm) (HYXNtex)
   Hypoxanthine [extracellular space] <-> Hypoxanthine [periplasm]
   Genes: WP_074231591.1 or WP_074231871.1

49. L-isoleucine transport via diffusion (extracellular to periplasm) (ILEtex)
   L-Isoleucine [extracellular space] <-> L-Isoleucine [periplasm]
   Genes: WP_074231591.1 or WP_074231871.1

50. Potassium transport via diffusion (extracellular to periplasm) (Ktex)
   Potassium [extracellular space] <-> Potassium [periplasm]
   Genes: WP_074231591.1 or WP_074231871.1

51. L-alanyl-D-glutamate transport via diffusion (extracellular to periplasm) (LALADGLUtex)
   L-alanine-D-glutamate [extracellular space] <-> L-alanine-D-glutamate [periplasm]

52. L-alanyl-L-glutamate transport via diffusion (extracellular to periplasm) (LALALGLUtex)
   L-alanine-L-glutamate [extracellular space] <-> L-alanine-L-glutamate [periplasm]

53. L-leucine transport via diffusion (extracellular to periplasm) (LEUtex)
   L-Leucine [extracellular space] <-> L-Leucine [periplasm]
   Genes: WP_074231591.1 or WP_074231871.1

54. D-Malate transport via diffusion (extracellular to periplasm) (MALDtex)
   D-Malate [extracellular space] <-> D-Malate [periplasm]

55. Melibiose transport via diffusion (extracellular to periplasm) (MELIBtex)
   Melibiose [extracellular space] <-> Melibiose [periplasm]

56. Methanol transport via diffusion (extracellular to periplasm) (MEOHtex)
   Methanol [extracellular space] <-> Methanol [periplasm]
   Genes: WP_074231591.1 or WP_074231871.1

57. L-methionine transport via diffusion (extracellular to periplasm) (METtex)
   L-Methionine [extracellular space] <-> L-Methionine [periplasm]

58. Magnesium (Mg+2) transport via diffusion (extracellular to periplasm) (MG2tex)
   Magnesium [extracellular space] <-> Magnesium [periplasm]
   Genes: WP_074231591.1 or WP_074231871.1

59. Sodium transport via diffusion (extracellular to periplasm) (NAtex)
   Sodium [extracellular space] <-> Sodium [periplasm]
   Genes: WP_074231591.1 or WP_074231871.1

60. Ammonia transport via diffusion (extracellular to periplasm) (NH4tex)
   Ammonium [extracellular space] <-> Ammonium [periplasm]
   Genes: WP_074231591.1 or WP_074231871.1 (can also be spontaneous)

61. Nickel transport via diffusion (extracellular to periplasm) (NI2tex)
   Nickel [extracellular space] <-> Nickel [periplasm]
   Genes: WP_074231591.1 or WP_074231871.1

62. Nitrite transport via diffusion (extracellular to periplasm) (NO2tex)
   Nitrite [extracellular space] <-> Nitrite [periplasm]
   Genes: WP_074231591.1 or WP_074231871.1

63. Nitrate transport via diffusion (extracellular to periplasm) (NO3tex)
   Nitrate [extracellular space] <-> Nitrate [periplasm]
   Genes: WP_074231591.1 or WP_074231871.1

64. Oxaloacetate transport via diffusion extracellular to periplasm (OAAtex), EC 5.3.2.2
   Oxaloacetate [extracellular space] <-> Oxaloacetate [periplasm]

65. Octanoate transport via diffusion (extracellular to periplasm) (OCTAtex)
   Octanoate (n-C8:0) [extracellular space] <-> Octanoate (n-C8:0) [periplasm]

66. Orotate transport via diffusion (extracellular to periplasm) (OROTtex)
   Orotate [extracellular space] <-> Orotate [periplasm]

67. L-phenylalanine transport via diffusion (extracellular to periplasm) (PHEtex)
   L-Phenylalanine [extracellular space] <-> L-Phenylalanine [periplasm]

68. Phosphate transport via diffusion (extracellular to periplasm) (PItex)
   Phosphate [extracellular space] <-> Phosphate [periplasm]
   Genes: WP_074231591.1 or WP_074231871.1

69. Propionate transport via diffusion (PPAtex)
   Propionate (n-C3:0) [extracellular space] <-> Propionate (n-C3:0) [periplasm]
   Genes: WP_074231591.1 or WP_074231871.1

70. L-Prolinylglycine transport via diffusion (extracellular to periplasm) (PROGLYtex)
   L-Prolinylglycine [extracellular space] <-> L-Prolinylglycine [periplasm]

71. L-proline transport via diffusion (extracellular to periplasm) (PROtex)
   L-Proline [extracellular space] <-> L-Proline [periplasm]

72. Putrescine transport via diffusion (extracellular to periplasm) (PTRCtex)
   Putrescine [extracellular space] <-> Putrescine [periplasm]

73. Pyruvate transport via diffusion (extracellular to periplasm) (PYRtex)
   Pyruvate [extracellular space] <-> Pyruvate [periplasm]
   Genes: WP_074231591.1 or WP_074231871.1

74. Raffinose transport transport via diffusion extracellular to periplasm (RAFFtex)
   Raffinose [extracellular space] <-> Raffinose [periplasm]
   Genes: WP_074228174.1

75. Ribose transport via diffusion (extracellular to periplasm) (RIBtex)
   D-Ribose [extracellular space] <-> D-Ribose [periplasm]

76. L-rhamnose transport via diffusion (extracellular to periplasm) (RMNtex)
   L-Rhamnose [extracellular space] <-> L-Rhamnose [periplasm]

77. Shikimate transport via diffusion (extracellular to periplasm) (SKMtex)
   Shikimate [extracellular space] <-> Shikimate [periplasm]

78. Sulfate transport via diffusion (extracellular to periplasm) (SO4tex)
   Sulfate [extracellular space] <-> Sulfate [periplasm]
   Genes: WP_074231591.1 or WP_074231871.1

79. Succinate transport via diffusion (extracellular to periplasm) (SUCCtex)
   Succinate [extracellular space] <-> Succinate [periplasm]

80. D-tartrate transport via diffusion (extracellular to periplasm) (TARTRDtex)
   D-tartrate [extracellular space] <-> D-tartrate [periplasm]

81. Taurine transport via diffusion (extracellular to periplasm) (TAURtex)
   Taurine [extracellular space] <-> Taurine [periplasm]
   Genes: WP_074231591.1 or WP_074231871.1

82. Thymidine transport via diffusion (extracellular to periplasm) (THMDtex)
   Thymidine [extracellular space] <-> Thymidine [periplasm]

83. Trehalose transport via diffusion (extracellular to periplasm) (TREtex)
   Trehalose [extracellular space] <-> Trehalose [periplasm]

84. L-tyrosine transport via diffusion (extracellular to periplasm) (TYRtex)
   L-Tyrosine [extracellular space] <-> L-Tyrosine [periplasm]

85. L-valine transport via diffusion (extracellular to periplasm) (VALtex)
   L-Valine [extracellular space] <-> L-Valine [periplasm]
   Genes: WP_074231591.1 or WP_074231871.1

86. Xanthosine transport via diffusion (extracellular to periplasm) (XTSNtex)
   Xanthosine [extracellular space] <-> Xanthosine [periplasm]

87. D-xylose transport via diffusion (extracellular to periplasm) (XYLtex)
   D-Xylose [extracellular space] <-> D-Xylose [periplasm]

88. Zinc (Zn+2) transport via diffusion (extracellular to periplasm) (Zn2tex)
   Zinc [extracellular space] <-> Zinc [periplasm]
   Genes: WP_074231591.1 or WP_074231871.1

Genes: WP_074228174.1, WP_074231591.1, WP_074231871.1, WP_074232220.1